Spermidine biosynthesis in Salmonella enterica subsp. enterica serovar Typhimurium str. 14028S

Class: Amine and polyamine biosynthesis. Proteins placed by automatic annotation (unreviewed entries).

Sub-pathway: spermidine from putrescine
Step 1 of 1: spermidine synthase (EC 2.5.1.16). Genes: speE (STM14_0198, A0A0F6AWW2)
  S-adenosyl 3-(methylsulfanyl)propylamine + putrescine = S-methyl-5'-thioadenosine + spermidine + H(+) [RHEA:12721]
